# Two-component system - Roseobacter algicola (ex Choi et al. 2025) (nom. illeg.)
KEGG pathway ralg02020
Organism: Roseobacter algicola (ex Choi et al. 2025) (nom. illeg.) (Prokaryotes > Bacteria > Alphaproteobacteria > Roseobacter)
Derived from the reference map by orthology, which does not show that the pathway is active here.
Only part of this genome's gene assignments is listed here.
Class: Environmental Information Processing > Signal transduction

Two-component signal transduction systems enable bacteria to sense, respond, and adapt to changes in their environment or in their intracellular state. Each two-component system consists of a sensor protein-histidine kinase (HK) and a response regulator (RR). In the prototypical two-component pathway, the sensor HK phosphorylates its own conserved His residue in response to a signal(s) in the environment. Subsequently, the phosphoryl group of HK is transferred onto a specific Asp residue on the RR. The activated RR can then effect changes in cellular physiology, often by regulating gene expression. Two-component pathways thus often enable cells to sense and respond to stimuli by inducing changes in transcription.

## Genes
- ccoN (AB4K19_014985): cytochrome c oxidase cbb3-type subunit I [K00404; EC 7.1.1.9]
- ccoO (AB4K19_014980): cytochrome c oxidase cbb3-type subunit II [K00405]
